Tetrahydrofolate interconversion in Achromobacter kerstersii

Class: One-carbon metabolism. Proteins placed by automatic annotation (unreviewed entries).

Member: glycine hydroxymethyltransferase (EC 2.1.2.1). Genes: glyA2 (LMG3441_04184, A0A6S7AC92), glyA (LMG3441_05596, A0A6S7ANI6)
  (6R)-5,10-methylene-5,6,7,8-tetrahydrofolate + glycine + H2O = (6S)-5,6,7,8-tetrahydrofolate + L-serine [RHEA:15481]
Member: methylenetetrahydrofolate reductase (NADH) (EC 1.5.1.54); methylenetetrahydrofolate reductase [NAD(P)H] (EC 1.5.1.20). Genes: LMG3441_01315 (A0A6S6ZHG6), metF (LMG3441_03212, A0A6S7B170)
  (6S)-5-methyl-5,6,7,8-tetrahydrofolate + NAD(+) = (6R)-5,10-methylene-5,6,7,8-tetrahydrofolate + NADH + H(+) [RHEA:19821]
Member: methenyltetrahydrofolate cyclohydrolase (EC 3.5.4.9); methylenetetrahydrofolate dehydrogenase (NADP(+)) (EC 1.5.1.5). Genes: folD (LMG3441_00036, A0A6S6YZY9)
  (6R)-5,10-methenyltetrahydrofolate + H2O = (6R)-10-formyltetrahydrofolate + H(+) [RHEA:23700]
  (6R)-5,10-methylene-5,6,7,8-tetrahydrofolate + NADP(+) = (6R)-5,10-methenyltetrahydrofolate + NADPH [RHEA:22812]
